5-phospho-alpha-D-ribose 1-diphosphate biosynthesis in Legionella busanensis

Class: Metabolic intermediate biosynthesis. Proteins placed by automatic annotation (unreviewed entries).

Sub-pathway: 5-phospho-alpha-D-ribose 1-diphosphate from D-ribose 5-phosphate (route I)
Step 1 of 1: ribose-phosphate diphosphokinase (EC 2.7.6.1). Genes: prsA_2 (NCTC13316_02826, A0A378JR28)
  D-ribose 5-phosphate + ATP = 5-phospho-alpha-D-ribose 1-diphosphate + AMP + H(+) [RHEA:15609]

Not placed at a step:
Member: phosphopentomutase (EC 5.4.2.7). Genes: deoB (NCTC13316_02738, A0A378JNG2)
  alpha-D-ribose 1-phosphate = D-ribose 5-phosphate [RHEA:18793]
  2-deoxy-alpha-D-ribose 1-phosphate = 2-deoxy-D-ribose 5-phosphate [RHEA:27658]
